# Fbxo46
Organism: Mus musculus (translated from human by orthology)
Identifier: Q8BG80
Protein name: F-box only protein 46

Regulation collected from pathway and interaction resources:
Binding partners, no direction known: Skp1 [HINT, HuRI, IntAct, Lit-BM-17, SPIKE; PMID 19159283, 20596027, 22632967, 33961781, 23658844, 27705803]